Threonine and Lysine Metabolism in Desulfobulbus japonicus DSM 18378
Subsystem of EMBL GEMs Desulfobulbus japonicus DSM 18378, a genome-scale metabolic model of Desulfobulbus japonicus DSM 18378. It holds 11 reactions and 12 genes.
The model file names no subsystems; reactions are grouped by the subsystem or pathway that their identifiers have in BiGG, VMH, KEGG or MetaCyc, so a group may be only a fragment of its pathway.

- L-Aspartate + ATP <-> 4-Phospho-L-aspartate + ADP in the cytosol. Aspartate kinase (EC 2.7.2.4), encoded by WP_028579093.1 or WP_035273202.1.
- L-Aspartate 4-semialdehyde + NADP+ + Phosphate <-> 4-Phospho-L-aspartate + H+ + NADPH in the cytosol. Aspartate-semialdehyde dehydrogenase (EC 1.2.1.11), encoded by WP_028582549.1.
- L-Allo-threonine + NADP+ <-> L-2-Amino-3-oxobutanoate + H+ + NADPH in the cytosol. L-allo-threonine dehydrogenase (EC 1.1.1.381), encoded by WP_028578786.1.
- L-Homoserine + NADP+ <-> L-Aspartate 4-semialdehyde + H+ + NADPH in the cytosol. Homoserine dehydrogenase (NADPH) (EC 1.1.1.3), encoded by WP_028580383.1 or WP_035273202.1.
- L-Aspartate 4-semialdehyde + Pyruvate -> 2,3-Dihydrodipicolinate + H+ + 2 H2O in the cytosol. Dihydrodipicolinate synthase, encoded by WP_028579455.1.
- 2,3-Dihydrodipicolinate + H+ + NADPH -> NADP+ + 2,3,4,5-Tetrahydrodipicolinate in the cytosol. Dihydrodipicolinate reductase (NADPH) (EC 1.3.1.26), encoded by WP_028579454.1.
- H2O + Succinyl-CoA + 2,3,4,5-Tetrahydrodipicolinate -> CoA + N-Succinyl-2-L-amino-6-oxoheptanedioate in the cytosol. Tetrahydrodipicolinate succinylase (EC 2.3.1.117), encoded by WP_051309254.1.
- H2O + N-Succinyl-LL-2,6-diaminoheptanedioate -> LL-2,6-Diaminoheptanedioate + Succinate in the cytosol. Succinyl-diaminopimelate desuccinylase (EC 3.5.1.18), no gene assigned.
- LL-2,6-Diaminoheptanedioate <-> Meso-2,6-Diaminoheptanedioate in the cytosol. Diaminopimelate epimerase (EC 5.1.1.7), encoded by WP_028579456.1.
- Meso-2,6-Diaminoheptanedioate + H+ -> CO2 + L-Lysine in the cytosol. Diaminopimelate decarboxylase (EC 4.1.1.20), encoded by WP_028579457.1 or WP_028582220.1.
- H2O + O-Phospho-L-homoserine -> Phosphate + L-Threonine in the cytosol. Threonine synthase (EC 4.2.3.1), encoded by WP_028582535.1.